Organism: Penicillium decumbens. Proteins placed by automatic annotation (unreviewed entries).

Sub-pathway: CDP-diacylglycerol from sn-glycerol 3-phosphate
Step 3 of 3: phosphatidate cytidylyltransferase (EC 2.7.7.41). Genes: PENDEC_c016G04949 (A0A1V6P806)
  a 1,2-diacyl-sn-glycero-3-phosphate + CTP + H(+) = a CDP-1,2-diacyl-sn-glycerol + diphosphate [RHEA:16229]

Not placed at a step:
Other members. Genes: PENDEC_c001G05707 (A0A1V6PMW2)

Pathway: CDP-diacylglycerol biosynthesis (phospholipid metabolism) in Penicillium decumbens.
